Proline degradation in Tepiditoga spiralis sy52

Genome GCF_014701195.1 (Thermotogota); 1 of 2 orthologous groups present.

- AdhE, Succinate-semialdehyde dehydrogenase (COG1012; EC 1.2.1.16): IGS63_RS02465 (WP_190615460.1, 542 aa), IGS63_RS10185 (WP_198423051.1, 461 aa)
  (1) succinate semialdehyde + NADP(+) + H2O = succinate + NADPH + 2 H(+). (2) succinate semialdehyde + NAD(+) + H2O = succinate + NADH + 2 H(+)
Not found in this genome: PutA (COG0506)
